# Neuroactive ligand-receptor interaction - Harpia harpyja (harpy eagle)
KEGG pathway hhar04080
Organism: Harpia harpyja (harpy eagle) (Eukaryotes > Animals > Birds > Accipitriformes)
Projected from a reference pathway through KEGG orthologs, so not all of it need apply to this organism.
Only part of this genome's gene assignments is listed here.
Class: Environmental Information Processing > Signaling molecules and interaction

## Interactions and regulation (reference wiring, genes placed by orthology)
- Key: -> activation, -| inhibition, => induced expression, =| repressed expression, --- binding, -+- dissociation, ..> indirect effect, -/- lost interaction, ... state change.
- Acetylcholine -> CHRM2 group (CHRM2, CHRM3, CHRM4, CHRM5)
- L-Adrenaline/L-Noradrenaline -> ADRA1A group (ADRA1A, ADRA1B, ADRA1D, ADRA2A, ADRA2B, ADRA2C, ADRB1, ADRB2, ADRB3, 128155074 [ADRA2C])
- Dopamine -> DRD1 group (DRD1, DRD2, DRD3, DRD4)
- GHRL -> GHSR/128153730 [GHSR]
- POMC -> MC2R/MC3R/MC4R
- F2 group (F2, PLG, 128138298 [PRSS1_2_3], 128145042 [PRSS1_2_3], 128140654 [PLG], 128148056 [CTSG], 128137006 [GZMA]) -> F2R group (F2R, F2RL1, F2RL2, F2RL3)
- 128152715 [AVP] -> AVPR1A/AVPR1B/128143033 [AVPR2]
- Anandamide/2-Arachidonoylglycerol -> CNR1/CNR2
- 2-Acetyl-1-alkyl-sn-glycero-3-phosphocholine -> PTAFR
- CALCB/IAPP -> CALCR/CALCRL
- CRH group (CRH, UCN, UCN3, 128140789 [CRH]) -> CRHR2/128140799 [CRHR1]
- Calcitonin -> CALCR/CALCRL
- LYPD6/LYPD6B -> CHRNA1 group (CHRNA1, CHRNA2, CHRNA3, CHRNA4, CHRNA5, CHRNA6, CHRNA7, CHRNA9, CHRNA10, CHRNB2, CHRNB3, CHRND, CHRNG, 128137434 [CHRNA7], 128151331 [CHRNB4])
- N-Acetylaspartylglutamate -> GRIN1 group (GRIN1, GRIN2A, GRIN2B, GRIN2C, GRIN3A, GRIN3B)
- 4-Aminobutanoate -> GABRA6 group (GABRA6, GABRA1, GABRA5, GABRA4, GABRA2, GABRA3, GABRB2, GABRB3, GABRB1, GABRD, GABRG2, GABRG3, GABRG1, GABRP, GABRR2, GABRR3, 128153935 [GABRE], 128147433 [GABRP], 128139318 [GABRR], 128153843 [GABRQ])
- Acetylcholine -> CHRNA1 group
- Serotonin -> HTR1A group (HTR1A, HTR1E, HTR1B, HTR1F, HTR1D, HTR2A, HTR2B, HTR4, HTR5A, HTR6, HTR7, 128154031 [HTR2], 128144496 [HTR5], 128138997 [HTR7])
- Histamine -> HRH1/HRH2/128152694 [HRH2]
- NMU/NMS -> NMUR1/NMUR2
- NPVF -> NPFFR1/NPFFR2
- GNRH1/128138990 [GNRH] -> 128146190 [GNRHR]
- TRH -> TRHR/128141528 [TRHR]
- GIP -> GIPR
- GCG/128152068 [GCG] -> GCGR/128134969 [GCGR]
- GCG/128152068 [GCG] -> GLP1R/GLP2R
- ATP/UTP/ADP -> P2RX3 group (P2RX3, P2RX4, P2RX5, P2RX6, 128146539 [P2RX7])
- L-Glutamate -> GRIA1 group (GRIA1, GRIA2, GRIA3, GRIA4, GRIK1, GRIK2, GRIK3, GRIK4, GRID2, GRIN1, GRIN2A, GRIN2B, GRIN2C, GRIN3A, GRIN3B)
- L-Aspartate -> GRIA1 group
- L-Cysteate -> GRIA1 group
- L-Homocysteic acid -> GRIA1 group
- APELA -> APLNR/128145603 [APLNR]
- AGT -> AGTR1/AGTR2
- APLN -> APLNR/128145603 [APLNR]
- NPY -> NPY1R group (NPY1R, NPY4R2, NPY5R, 128134433 [NPY6R])
- NPB -> NPBWR1/NPBWR2
- NPS -> NPSR1
- FSHB/CGA -> FSHR
- CGA -> LHCGR
- TSHB/CGA -> TSHR
- GPHB5 -> TSHR
- Melatonin -> MTNR1A/GPR50/MTNR1B
- 1-Acyl-sn-glycerol 3-phosphate -> LPAR4 group (LPAR4, LPAR1, LPAR2, LPAR3)
- PTH -> PTH1R/128140818 [PTH1R]
- ADCYAP1 -> ADCYAP1R1
- Glycine -> GLRA1 group (GLRA1, GLRA2, GLRA3, GLRB)
- beta-Alanine -> GLRA1 group
- Taurine -> GLRA1 group
- N-Arachidonyldopamine -> TRPV1
- NMB/GRP -> NMBR/GRPR/BRS3
- KNG1 -> BDKRB1/BDKRB2
- C3 -> C3AR1
- Bombesin -> NMBR/GRPR/BRS3
- NTS -> NTSR1
- POMC/PDYN -> OPRD1 group (OPRD1, OPRK1, OPRM1, OPRL1)
- Morphine -> OPRD1 group
- Endomorphin-1/Endomorphin-2 -> OPRD1 group
- Prostaglandin D2 -> PTGDR
- Prostaglandin E2 -> PTGER2 group (PTGER2, PTGER3, PTGER4, 128136153 [PTGER4])
- Sphingosine 1-phosphate/Sphinganine 1-phosphate -> S1PR1/S1PR2/S1PR4
- VIP -> 128151064 [VIPR1]
- N-Oleoyldopamine -> TRPV1
- Anandamide -> TRPV1
- Porphyrin -> TSPO/TSPO2
- Palmitoylethanolamide -> TRPV1
- C5 -> C5AR1
- CCK -> CCKAR/CCKBR
- 128139087 [OXT] -> OXTR
- SST -> SSTR1 group (SSTR1, SSTR2, SSTR3, SSTR4, SSTR5)
- HCRT -> HCRTR2
- Prostaglandin F2alpha -> PTGFR
- Thromboxane A2 -> TBXA2R
- AGT -> MAS1
- INSL5/128137047 [RLN3] -> RXFP1/RXFP3
- L-Glutamate/L-Aspartate/L-Cysteate -> GRM1 group (GRM1, GRM2, GRM3, GRM4, GRM5, GRM7, GRM8)
- 128140785 [GH] -> GHR/128136277 [GHR]
- Cortisol -> NR3C1
- Triiodothyronine/Thyroxine -> THRB
- EDN1/EDN3 -> EDNRA
- GAL -> GALR1/128146580 [GALR1]
- SPX -> GALR1/128146580 [GALR1]
- TAC1 -> TACR1
- TAC1 -> TACR2
- Adenosine -> ADORA1 group (ADORA1, ADORA2A, ADORA2B, 128154107 [ADORA3])
- ATP/UTP/ADP -> P2RY2 group (P2RY2, P2RY1, P2RY4, LPAR6, LPAR4, P2RY8, P2RY11, P2RY13, 128141656 [P2RY1], 128143828 [LPAR6], 128149489 [CXCR8])
- Leukotriene C4/Leukotriene D4/Leukotriene E4 -> CYSLTR1/CYSLTR2
- 4-Aminobutanoate -> GABBR1/GABBR2/GPR156
- PRL/128143181 [PRL] -> PRLR
- Progesterone -> PGRMC1/PGRMC2
- Progesterone -> PAQR9
- Progesterone -> PGRMC1/PGRMC2

## Genes
- 128138298: trypsin-like [K01312; EC 3.4.21.4]
- 128145042: trypsin I-P1-like [K01312; EC 3.4.21.4]
- F2 (128139525): (RefSeq) prothrombin [K01313; EC 3.4.21.5]
- 128140654: plasminogen-like isoform X1 [K01315; EC 3.4.21.7]
- PLG (128140655): (RefSeq) plasminogen [K01315; EC 3.4.21.7]
- 128148056: cathepsin G-like [K01319; EC 3.4.21.20]
- 128137006: granzyme A-like [K01352; EC 3.4.21.78]
- KNG1 (128149551): (RefSeq) kininogen-1 isoform X1 [K03898]
- F2R (128137172): coagulation factor II (thrombin) receptor [K03914]
- BDKRB1 (128140240): bradykinin receptor B1 [K03915]
- BDKRB2 (128139939): bradykinin receptor B2 [K03916]
- C3 (128146941): (RefSeq) complement C3 [K03990]
- C5 (128154757): (RefSeq) complement C5 isoform X1 [K03994]
- C3AR1 (128143155): C3a anaphylatoxin chemotactic receptor [K04009]
- C5AR1 (128137672): C5a anaphylatoxin chemotactic receptor 1 [K04010]
- CHRM2 (128143309): muscarinic acetylcholine receptor M2 [K04130]
- CHRM3 (128149995): muscarinic acetylcholine receptor M3 [K04131]
- CHRM4 (128139534): muscarinic acetylcholine receptor M4 [K04132]
- CHRM5 (128139694): muscarinic acetylcholine receptor M5 [K04133]
- ADRA1A (128150159): adrenergic receptor alpha-1A [K04135]
- ADRA1B (128134362): adrenergic receptor alpha-1B [K04136]
- ADRA1D (128138981): adrenergic receptor alpha-1D [K04137]
- ADRA2A (128147426): adrenergic receptor alpha-2A [K04138]
- ADRA2B (128149940): adrenergic receptor alpha-2B [K04139]
- ADRA2C (128138896): adrenergic receptor alpha-2C [K04140]
- 128155074: adrenergic receptor alpha-2C [K04140]
- ADRB1 (128147156): adrenergic receptor beta-1 [K04141]
- ADRB2 (128155125): adrenergic receptor beta-2 [K04142]
- ADRB3 (128150155): adrenergic receptor beta-3 [K04143]
- DRD1 (128134381): dopamine receptor D1 [K04144]
- DRD2 (128141631): dopamine receptor D2 [K04145]
- DRD3 (128144906): dopamine receptor D3 [K04146]
- DRD4 (128152810): dopamine receptor D4 [K04147]
- HRH1 (128136431): histamine receptor H1 [K04149]
- HRH2 (128134472): histamine receptor H2 [K04150]
- 128152694: histamine receptor H2 [K04150]
- HTR1A (128137786): 5-hydroxytryptamine receptor 1 [K04153]
- HTR1E (128139341): 5-hydroxytryptamine receptor 1 [K04153]
- HTR1B (128139393): 5-hydroxytryptamine receptor 1 [K04153]
- HTR1F (128144725): 5-hydroxytryptamine receptor 1 [K04153]
- HTR1D (128152931): 5-hydroxytryptamine receptor 1 [K04153]
- HTR2A (128141413): 5-hydroxytryptamine receptor 2 [K04157]
- HTR2B (128148861): 5-hydroxytryptamine receptor 2 [K04157]
- 128154031: 5-hydroxytryptamine receptor 2 [K04157]
- HTR4 (128155087): 5-hydroxytryptamine receptor 4 [K04160]
- HTR5A (128143504): 5-hydroxytryptamine receptor 5 [K04161]
- 128144496: 5-hydroxytryptamine receptor 5 [K04161]
- HTR6 (128144183): 5-hydroxytryptamine receptor 6 [K04162]
- 128138997: 5-hydroxytryptamine receptor 7 [K04163]
- HTR7 (128147398): 5-hydroxytryptamine receptor 7 [K04163]
- AGTR1 (128149410): angiotensin II receptor type 1 [K04166]
- AGTR2 (128153992): angiotensin II receptor type 2 [K04167]
- NMBR (128140557): neuromedin B receptor [K04168]
- GRPR (128135210): gastrin-releasing peptide receptor [K04169]
- BRS3 (128153772): bombesin receptor subtype-3 [K04170]
- 128145603: apelin receptor [K04174]
- APLNR (128152524): apelin receptor [K04174]
- CCKAR (128152609): cholecystokinin A receptor [K04194]
- CCKBR (128153353): cholecystokinin B receptor [K04195]
- EDNRA (128134397): endothelin receptor type A [K04197]
- MC2R (128141936): melanocortin 2 receptor [K04200]
- MC3R (128141138): melanocortin 3 receptor [K04201]
- MC4R (128140108): melanocortin 4 receptor [K04202]
- NPY1R (128137455): neuropeptide Y receptor type 1 [K04204]
- NPY4R2 (128147135): neuropeptide Y receptor type 4 [K04206]
- NPY5R (128152521): neuropeptide Y receptor type 5 [K04207]
- 128134433: neuropeptide Y receptor type 6 [K04208]
- NTSR1 (128141296): neurotensin receptor 1 [K04211]
- OPRD1 (128152984): delta-type opioid receptor [K04213]
- OPRK1 (128142481): kappa-type opioid receptor [K04214]
- OPRM1 (128140599): mu-type opioid receptor [K04215]
- OPRL1 (128140816): nociceptin receptor [K04216]
- SSTR1 (128139776): somatostatin receptor 1 [K04217]
- SSTR2 (128151535): somatostatin receptor 2 [K04218]
- SSTR3 (128143202): somatostatin receptor 3 [K04219]
- SSTR4 (128140323): somatostatin receptor 4 [K04220]
- SSTR5 (128134993): somatostatin receptor 5 [K04221]
- TACR1 (128150489): tachykinin receptor 1 [K04222]
- TACR2 (128147246): tachykinin receptor 2 [K04223]
- TACR3 (128136081): tachykinin receptor 3 [K04224]
- AVPR1A (128143472): arginine vasopressin receptor 1A [K04226]
- AVPR1B (128154489): arginine vasopressin receptor 1B [K04227]
- 128143033: arginine vasopressin receptor 2 [K04228]
- OXTR (128137020): oxytocin receptor [K04229]
- GALR1 (128142047): galanin receptor 1 [K04230]
- 128146580: galanin receptor 1 [K04230]
- F2RL1 (128137490): coagulation factor II (thrombin) receptor-like 1 [K04234]
- F2RL2 (128136783): coagulation factor II (thrombin) receptor-like 2 [K04235]
- F2RL3 (128148570): coagulation factor II (thrombin) receptor-like 3 [K04236]
- HCRTR2 (128151682): hypocretin (orexin) receptor 2 [K04239]
- NPFFR1 (128147109): neuropeptide FF receptor 1 [K04240]
- FSHR (128150501): follicle stimulating hormone receptor [K04247]
- LHCGR (128150095): lutropin-choriogonadotropic hormone receptor [K04248]
- TSHR (128139863): thyrotropin receptor [K04249]
- PTGER2 (128140132): prostaglandin E receptor 2 [K04259]
- PTGER3 (128148213): prostaglandin E receptor 3 [K04260]
- 128136153: prostaglandin E receptor 4 [K04261]
- PTGER4 (128137422): prostaglandin E receptor 4 [K04261]
- PTGFR (128148471): prostaglandin F receptor [K04262]
- TBXA2R (128147913): thromboxane A2 receptor [K04264]
- ADORA1 (128154101): adenosine receptor A1 [K04265]
- ADORA2A (128146440): adenosine receptor A2a [K04266]
- ADORA2B (128148824): adenosine receptor A2b [K04267]
- 128154107: LOW QUALITY PROTEIN: adenosine receptor A3-like [K04268]
- P2RY2 (128153388): P2Y purinoceptor 2 [K04269]
- 128141656: P2Y purinoceptor 1 [K04270]
- P2RY1 (128148926): P2Y purinoceptor 1 [K04270]
- P2RY4 (128153957): P2Y purinoceptor 4 [K04271]
- LPAR6 (128141428): lysophosphatidic acid receptor 6 [K04273]
- 128143828: lysophosphatidic acid receptor 6 [K04273]
- LPAR4 (128153899): lysophosphatidic acid receptor 4 [K04275]
- 128149489: LOW QUALITY PROTEIN: G-protein coupled receptor 35-like [K04276]
- CNR1 (128139328): cannabinoid receptor 1 [K04277]
- CNR2 (128153043): cannabinoid receptor 2 [K04278]
- PTAFR (128152563): platelet-activating factor receptor [K04279]
- 128146190: gonadotropin-releasing hormone II receptor-like [K04280]
- 128141528: thyrotropin-releasing hormone receptor [K04282]
- TRHR (128142472): thyrotropin-releasing hormone receptor [K04282]
- GHSR (128149063): growth hormone secretagogue receptor [K04284]
- 128153730: growth hormone secretagogue receptor [K04284]
- MTNR1A (128138670): melatonin receptor type 1A [K04285]
- GPR50 (128153956): melatonin receptor type 1A [K04285]
- MTNR1B (128153488): melatonin receptor type 1B [K04286]
- S1PR1 (128148300): sphingosine 1-phosphate receptor 1 [K04288]
- LPAR1 (128137257): lysophosphatidic acid receptor 1 [K04289]
- LPAR2 (128147255): lysophosphatidic acid receptor 2 [K04291]
- S1PR2 (128147530): sphingosine 1-phosphate receptor 2 [K04292]
- S1PR4 (128148457): sphingosine 1-phosphate receptor 4 [K04293]
- LPAR3 (128147984): lysophosphatidic acid receptor 3 [K04294]
- MAS1 (128141299): proto-oncogene Mas [K04303]
- RXFP1 (128137325): relaxin family peptide receptor 1 [K04306]
- MCHR1 (128134910): melanin-concentrating hormone receptor 1 [K04320]
- 128151025: melanin-concentrating hormone receptor 1 [K04320]
- CYSLTR1 (128153990): cysteinyl leukotriene receptor 1 [K04322]
- CYSLTR2 (128141430): cysteinyl leukotriene receptor 2 [K04323]
- PTGDR (128140133): prostaglandin D2 receptor [K04332]
- CALCR (128148359): calcitonin receptor [K04576]
- CALCRL (128144624): calcitonin receptor-like [K04577]
- 128140799: corticotropin releasing hormone receptor 1 [K04578]
- CRHR2 (128150992): corticotropin releasing hormone receptor 2 [K04579]
- GIPR (128137793): gastric inhibitory polypeptide receptor [K04580]
- GLP1R (128150499): glucagon-like peptide 1 receptor [K04581]
- GLP2R (128151039): glucagon-like peptide 2 receptor [K04582]
- 128134969: glucagon receptor [K04583]
- GCGR (128151412): glucagon receptor [K04583]
- GHRHR (128143724): growth hormone releasing hormone receptor [K04584]
- 128140818: parathyroid hormone receptor 1 [K04585]
- PTH1R (128151434): parathyroid hormone receptor 1 [K04585]
- ADCYAP1R1 (128151021): pituitary adenylate cyclase-activating polypeptide type I receptor [K04587]
- SCTR (128144413): secretin receptor [K04588]
- 128151064: vasoactive intestinal polypeptide receptor [K04589]
- GRM1 (128140635): metabotropic glutamate receptor 1 [K04603]
- GRM5 (128153410): metabotropic glutamate receptor 5 [K04604]
- GRM2 (128136468): metabotropic glutamate receptor 2 [K04605]
- GRM3 (128143361): metabotropic glutamate receptor 3 [K04606]
- GRM4 (128154522): metabotropic glutamate receptor 4 [K04607]
- GRM7 (128137263): metabotropic glutamate receptor 7 [K04609]
- GRM8 (128143214): metabotropic glutamate receptor 8 [K04610]
- GABBR1 (128135860): gamma-aminobutyric acid type B receptor [K04615]
- GABBR2 (128141981): gamma-aminobutyric acid type B receptor [K04615]
- GPR156 (128145191): gamma-aminobutyric acid type B receptor-like [K04617]
- CHRNA1 (128144351): nicotinic acetylcholine receptor alpha-1 [K04803]
- CHRNA2 (128151865): nicotinic acetylcholine receptor alpha-2 [K04804]
- CHRNA3 (128151059): nicotinic acetylcholine receptor alpha-3 [K04805]
- CHRNA4 (128140987): nicotinic acetylcholine receptor alpha-4 [K04806]
- CHRNA5 (128151060): nicotinic acetylcholine receptor alpha-5 [K04807]
- CHRNA6 (128137525): nicotinic acetylcholine receptor alpha-6 [K04808]
- 128137434: nicotinic acetylcholine receptor alpha-7 [K04809]
- CHRNA7 (128151169): nicotinic acetylcholine receptor alpha-7 [K04809]
- CHRNA9 (128152605): nicotinic acetylcholine receptor alpha-9 [K04810]
- CHRNA10 (128153369): nicotinic acetylcholine receptor alpha-10 [K04811]
- CHRNB2 (128145383): nicotinic acetylcholine receptor beta-2 [K04813]
- CHRNB3 (128137469): nicotinic acetylcholine receptor beta-3 [K04814]
- 128151331: nicotinic acetylcholine receptor beta-4 [K04815]
- CHRND (128148902): nicotinic acetylcholine receptor delta [K04816]
- CHRNG (128148903): nicotinic acetylcholine receptor gamma [K04818]
- NMUR1 (128149096): neuromedin U receptor 1 [K05052]
- NMUR2 (128134367): neuromedin U receptor 2 [K05053]
- MCHR2 (128140205): melanin-concentrating hormone receptor 2 [K05054]
- LEPR (128147840): leptin receptor [K05062]
- 128136277: growth hormone receptor [K05080]
- GHR (128136759): growth hormone receptor [K05080]
- PRLR (128136493): prolactin receptor [K05081]
- GABRA6 (128134485): gamma-aminobutyric acid receptor subunit alpha [K05175]
- GABRA1 (128134487): gamma-aminobutyric acid receptor subunit alpha [K05175]
- GABRA5 (128135157): gamma-aminobutyric acid receptor subunit alpha [K05175]
- GABRA4 (128138740): gamma-aminobutyric acid receptor subunit alpha [K05175]
- GABRA2 (128138741): gamma-aminobutyric acid receptor subunit alpha [K05175]
- GABRA3 (128153876): gamma-aminobutyric acid receptor subunit alpha [K05175]
- GABRB2 (128134325): gamma-aminobutyric acid receptor subunit beta [K05181]
- GABRB3 (128135156): gamma-aminobutyric acid receptor subunit beta [K05181]
- GABRB1 (128138738): gamma-aminobutyric acid receptor subunit beta [K05181]
- GABRD (128143987): gamma-aminobutyric acid receptor subunit delta [K05184]
- 128153935: gamma-aminobutyric acid receptor subunit epsilon [K05185]
- GABRG2 (128134488): gamma-aminobutyric acid receptor subunit gamma [K05186]
- GABRG3 (128135235): gamma-aminobutyric acid receptor subunit gamma [K05186]
- GABRG1 (128138743): gamma-aminobutyric acid receptor subunit gamma [K05186]
- GABRP (128134377): gamma-aminobutyric acid receptor subunit pi [K05189]
- 128147433: gamma-aminobutyric acid receptor subunit pi [K05189]
- GABRR2 (128139317): gamma-aminobutyric acid receptor subunit rho [K05190]
- 128139318: gamma-aminobutyric acid receptor subunit rho [K05190]
- GABRR3 (128145144): gamma-aminobutyric acid receptor subunit rho [K05190]
- 128153843: gamma-aminobutyric acid receptor subunit theta [K05192]
- GLRA1 (128134440): glycine receptor alpha-1 [K05193]
- GLRA2 (128135239): glycine receptor alpha-2 [K05194]
- GLRA3 (128138026): glycine receptor alpha-3 [K05195]
- GLRB (128137264): glycine receptor beta [K05196]
- GRIA1 (128155116): glutamate receptor 1 [K05197]
- GRIA2 (128137221): glutamate receptor 2 [K05198]
- GRIA3 (128153706): glutamate receptor 3 [K05199]
- GRIA4 (128153240): glutamate receptor 4 [K05200]
- GRIK1 (128144733): glutamate receptor, ionotropic kainate 1 [K05201]
- GRIK2 (128139276): glutamate receptor, ionotropic kainate 2 [K05202]
- GRIK3 (128152897): glutamate receptor, ionotropic kainate 3 [K05203]
- GRIK4 (128141581): glutamate receptor, ionotropic kainate 4 [K05204]
- GRID2 (128136550): glutamate receptor delta-2 subunit [K05207]
- GRIN1 (128154405): glutamate receptor ionotropic, NMDA 1 [K05208]
- GRIN2A (128134848): glutamate receptor ionotropic, NMDA 2A [K05209]
- GRIN2B (128135511): glutamate receptor ionotropic, NMDA 2B [K05210]
- GRIN2C (128151403): glutamate receptor ionotropic, NMDA 2C [K05211]
- GRIN3A (128136385): glutamate receptor ionotropic, NMDA 3A [K05213]
- GRIN3B (128148012): glutamate receptor ionotropic, NMDA 3B [K05214]
- P2RX3 (128152523): P2X purinoceptor 3 [K05217]
- P2RX4 (128145401): P2X purinoceptor 4 [K05218]
- P2RX5 (128148821): P2X purinoceptor 5 [K05219]
- 128146539: P2X purinoceptor 7 [K05220]
- P2RX6 (128145584): P2X purinoceptor 6 [K05221]
- TRPV1 (128148816): transient receptor potential cation channel subfamily V member 1 [K05222]
- NMB (128151293): neuromedin B [K05223]
- GRP (128137754): gastrin-releasing peptide [K05224]
- APLN (128153812): apelin [K05225]
- CCK (128144877): cholecystokinin [K05226]
- EDN3 (128141530): endothelin-3 [K05227]
- POMC (128151850): proopiomelanocortin [K05228]
- NPY (128147416): neuropeptide Y [K05232]
- NTS (128135617): neurotensin [K05235]
- SST (128149173): somatostatin [K05237]
- TAC1 (128148122): tachykinin 1 [K05239]
- 128152715: arginine vasopressin [K05242]
- 128139087: oxytocin-neurophysin 1 [K05243]
- GAL (128152855): galanin [K05244]
- HCRT (128141020): hypocretin (orexin) neuropeptide [K05246]
- UTS2 (128144034): urotensin 2 [K05248]
- NMU (128138698): neuromedin U [K05249]
- FSHB (128152743): follitropin subunit beta [K05250]
- TSHB (128154183): thyrotropin subunit beta [K05251]
- 128138990: gonadotropin-releasing hormone [K05252]
- GNRH1 (128149863): gonadotropin-releasing hormone [K05252]
- TRH (128137155): thyrotropin-releasing hormone [K05253]
- GHRL (128136611): ghrelin [K05254]
- 128140789: corticotropin-releasing hormone [K05256]
- CRH (128142232): corticotropin-releasing hormone [K05256]
- UCN3 (128143395): urocortin 2/3 [K05257]
- GIP (128140871): gastric inhibitory polypeptide [K05258]
- GCG (128144535): glucagon [K05259]
- 128152068: glucagon [K05259]
- PTH (128152365): parathyroid hormone [K05261]
- ADCYAP1 (128142440): pituitary adenylate cyclase-activating polypeptide [K05262]
- VIP (128140604): vasoactive intestinal peptide [K05264]
- MLN (128154559): motilin [K05265]
- NPB (128151321): preproneuropeptide B [K05267]
- NPBWR1 (128142234): neuropeptides B/W receptor 1 [K05268]
- PRLH (128143773): prolactin-releasing peptide [K05269]
- 128140785: growth hormone [K05438]
- PRL (128139652): prolactin [K05439]
- 128143181: prolactin [K05439]
- TSPO (128142740): translocator protein [K05770]
- TSPO2 (128154570): translocator protein [K05770]
- NR3C1 (128154947): glucocorticoid receptor [K05771]
- IAPP (128143369): islet amyloid polypeptide [K08039]
- THRB (128146577): thyroid hormone receptor beta [K08362]
- NPFFR2 (128139096): neuropeptide FF receptor 2 [K08375]
- NPSR1 (128144216): neuropeptide S receptor [K08376]
- NPBWR2 (128140828): neuropeptides B/W receptor 2 [K08377]
- P2RY8 (128135117): P2Y purinoceptor 8 [K08386]
- P2RY11 (128147575): P2Y purinoceptor 11 [K08387]
- P2RY13 (128148801): P2Y purinoceptor 13 [K08388]
- RXFP3 (128137575): relaxin family peptide receptor 3 [K08397]
- CGA (128139342): glycoprotein hormones alpha chain [K08522]
- AGT (128149851): (RefSeq) angiotensinogen [K09821]
- CALCB (128153012): calcitonin [K12332]
- PDYN (128140494): proenkephalin B (prodynorphin) [K15840]
- EDN1 (128134414): endothelin-1 [K16366]
- PGRMC1 (128153738): membrane-associated progesterone receptor component [K17278]
- PGRMC2 (128154472): membrane-associated progesterone receptor component [K17278]
- 128137047: relaxin 3 [K22000]
- INSL5 (128148441): insulin-like 5 [K22001]
- UCN (128152242): urocortin [K23142]
- UTS2B (128149156): urotensin-2B [K24267]
- APELA (128137539): apelin receptor early endogenous ligand [K25355]
- LYPD6 (128144392): Ly-6/uPAR domain-containing protein 6 [K25367]
- LYPD6B (128144533): Ly-6/uPAR domain-containing protein 6B [K25368]
- GPHB5 (128140248): glycoprotein hormone beta-5 [K25484]
- NMS (128135318): neuromedin S [K25690]
- NPS (128147101): neuropeptide S [K25691]
- NPVF (128136705): pro-FMRFamide-related neuropeptide VF [K25692]
- SPX (128142628): spexin [K25694]
- PAQR9 (128149170): membrane progestin receptor epsilon [K26170]
- OGFRL1 (128139420): opioid growth factor receptor [K27951]
- OGFR (128141195): opioid growth factor receptor [K27951]
